A KEGG organism pathway
Organism: Flavisolibacter tropicus (Prokaryotes > Bacteria > Bacteroidota > Flavisolibacter)
Projected from a reference pathway through KEGG orthologs, so not all of it need apply to this organism.

Reactions:
  Homogentisate => 4-Maleylacetoacetate. Homogentisate + Oxygen <=> 4-Maleylacetoacetate (R02519, EC 1.13.11.5). Catalysed by homogentisate 1,2-dioxygenase: SY85_07010.
  3-Vinylcatechol => 2-Hydroxy-6-oxoocta-2,4,7-trienoate. 3-Vinylcatechol + Oxygen <=> 2-Hydroxy-6-oxoocta-2,4,7-trienoate (R05404, EC 1.13.11.2). Catalysed by catechol 2,3-dioxygenase: SY85_03885.

Name of this pathway: Styrene degradation - Flavisolibacter tropicus
KEGG pathway fla00643
Class: Metabolism > Xenobiotics biodegradation and metabolism
